D-glycero-D-manno-heptose 7-phosphate biosynthesis in Shewanella aestuarii

Class: Carbohydrate biosynthesis. Proteins placed by automatic annotation (unreviewed entries).

Sub-pathway: D-glycero-alpha-D-manno-heptose 7-phosphate and D-glycero-beta-D-manno-heptose 7-phosphate from sedoheptulose 7-phosphate
Step 1 of 1: D-sedoheptulose-7-phosphate isomerase (EC 5.3.1.28). Genes: gmhA (HBH39_16150, A0A6G9QP46)
  2 D-sedoheptulose 7-phosphate = D-glycero-alpha-D-manno-heptose 7-phosphate + D-glycero-beta-D-manno-heptose 7-phosphate [RHEA:27489]
